Pathway: Cysteine and methionine metabolism - Devosia neptuniae
KEGG pathway dnp00270
Organism: Devosia neptuniae (Prokaryotes > Bacteria > Alphaproteobacteria > Devosia)
The steps and any description are KEGG's general ones. This genome's genes are matched to them by orthology.
Class: Metabolism > Amino acid metabolism

Cysteine and methionine are sulfur-containing amino acids. Cysteine is synthesized from serine through different pathways in different organism groups. In bacteria and plants, cysteine is converted from serine (via acetylserine) by transfer of hydrogen sulfide. In animals, methionine-derived homocysteine is used as sulfur source and its condensation product with serine (cystathionine) is converted to cysteine. Cysteine is metabolized to pyruvate in multiple routes. Methionine is an essential amino acid, which animals cannot synthesize. In bacteria and plants, methionine is synthesized from aspartate. S-Adenosylmethionine (SAM), synthesized from methionine and ATP, is a methyl group donor in many important transfer reactions including DNA methylation for regulation of gene expression. SAM may also be used to regenerate methionine in the methionine salvage pathway.

Cysteine biosynthesis, serine => cysteine (module M00021, complete in this genome)
Step 1: L-Serine <=> O-Acetyl-L-serine. L-Serine + Acetyl-CoA <=> O-Acetyl-L-serine + CoA (R00586, EC 2.3.1.30). Catalysed by serine O-acetyltransferase: N8A98_01875, cysE (N8A98_17400).
Step 2: O-Acetyl-L-serine + Hydrogen sulfide => L-Cysteine. O-Acetyl-L-serine + Hydrogen sulfide <=> L-Cysteine + Acetate (R00897, EC 2.5.1.47). Catalysed by cysteine synthase: N8A98_01300, N8A98_21020, N8A98_22850.

Methionine biosynthesis, aspartate => homoserine => methionine (module M00017, partly present)
Step 1: L-Aspartate => 4-Phospho-L-aspartate. ATP + L-Aspartate <=> ADP + 4-Phospho-L-aspartate (R00480, EC 2.7.2.4). Catalysed by aspartate kinase: N8A98_11210.
Step 2: 4-Phospho-L-aspartate => L-Aspartate 4-semialdehyde. L-Aspartate 4-semialdehyde + Orthophosphate + NADP+ <=> 4-Phospho-L-aspartate + NADPH + H+ (R02291, EC 1.2.1.11). Catalysed by aspartate-semialdehyde dehydrogenase: N8A98_10045.
Step 3: L-Aspartate 4-semialdehyde <=> L-Homoserine. L-Homoserine + NAD+ <=> L-Aspartate 4-semialdehyde + NADH + H+ (R01773, EC 1.1.1.3). Catalysed by homoserine dehydrogenase: N8A98_21425. Alternatively: L-Homoserine + NADP+ <=> L-Aspartate 4-semialdehyde + NADPH + H+ (R01775, EC 1.1.1.3). Catalysed by homoserine dehydrogenase: N8A98_21425.
Step 4: L-Homoserine <=> O-Succinyl-L-homoserine. Succinyl-CoA + L-Homoserine <=> CoA + O-Succinyl-L-homoserine (R01777, EC 2.3.1.46). Catalysed by homoserine O-succinyltransferase/O-acetyltransferase: metA (N8A98_16665).
Step 5: O-Succinyl-L-homoserine => L-Cystathionine. Reaction R03260. No gene is listed for this step.
Step 6: From the product of step 3: L-Homoserine => O-Phospho-L-homoserine. Reaction R01771. No gene is listed for this step.
Step 7: O-Phospho-L-homoserine => L-Cystathionine. Reaction R13363. No gene is listed for this step.
Step 8: L-Cystathionine => L-Homocysteine. L-Cystathionine + H2O <=> L-Homocysteine + Ammonia + Pyruvate (R01286, EC 4.4.1.13). Catalysed by cysteine-S-conjugate beta-lyase: metC (N8A98_21055).
Step 9: L-Homocysteine => L-Methionine. 5-Methyltetrahydrofolate + L-Homocysteine <=> Tetrahydrofolate + L-Methionine (R00946, EC 2.1.1.13). Catalysed by 5-methyltetrahydrofolate--homocysteine methyltransferase: metH (N8A98_19060).

Methionine degradation (module M00035, partly present)
Step 1: L-Methionine => S-Adenosyl-L-methionine. Orthophosphate + Diphosphate + S-Adenosyl-L-methionine <=> ATP + L-Methionine + H2O (R00177, EC 2.5.1.6). Catalysed by S-adenosylmethionine synthetase: metK (N8A98_08865).
Step 2: S-Adenosyl-L-methionine => S-Adenosyl-L-homocysteine. S-Adenosyl-L-methionine + DNA cytosine <=> S-Adenosyl-L-homocysteine + 5-Methylcytosine in DNA (R04858, EC 2.1.1.37). Catalysed by DNA (cytosine-5)-methyltransferase 1: N8A98_06960.
Step 3: S-Adenosyl-L-homocysteine => L-Homocysteine. S-Adenosyl-L-homocysteine + H2O <=> Adenosine + L-Homocysteine (R00192, EC 3.13.2.1). Catalysed by adenosylhomocysteinase: ahcY (N8A98_07530).
Step 4: L-Serine + L-Homocysteine => L-Cystathionine. Reaction R01290. No gene is listed for this step.

Further reactions
  5'-Methylthioadenosine => 5-Methylthio-D-ribose. 5'-Methylthioadenosine + H2O <=> Adenine + 5-Methylthio-D-ribose (R01401, EC 3.2.2.9). Catalysed by adenosylhomocysteine nucleosidase: N8A98_19315, N8A98_20435.
  5'-Methylthioadenosine => S-Methyl-5-thio-D-ribose 1-phosphate. 5'-Methylthioadenosine + Orthophosphate <=> Adenine + S-Methyl-5-thio-D-ribose 1-phosphate (R01402, EC 2.4.2.28). Catalysed by purine-nucleoside/S-methyl-5'-thioadenosine phosphorylase / adenosine deaminase: pgeF (N8A98_14930).
  S-Adenosyl-L-homocysteine => S-Ribosyl-L-homocysteine. S-Adenosyl-L-homocysteine + H2O <=> S-Ribosyl-L-homocysteine + Adenine (R00194, EC 3.2.2.9). Catalysed by adenosylhomocysteine nucleosidase: N8A98_19315, N8A98_20435.
  Methanethiol => L-Methionine. O-Acetyl-L-homoserine + Methanethiol <=> L-Methionine + Acetate (R00651, EC 2.5.1.49). Catalysed by O-acetylhomoserine (thiol)-lyase: N8A98_17125.
  5'-Methylthioadenosine => 5'-S-Methyl-5'-thioinosine. 5'-Methylthioadenosine + H2O <=> 5'-S-Methyl-5'-thioinosine + Ammonia (R09660, EC 3.5.4.31). Catalysed by 5-methylthioadenosine/S-adenosylhomocysteine deaminase: N8A98_17305, N8A98_17360.
  S-Adenosyl-L-methionine => N-Acyl-L-homoserine lactone + 5'-Methylthioadenosine. Acyl-[acyl-carrier protein] + S-Adenosyl-L-methionine <=> Acyl-carrier protein + 5'-Methylthioadenosine + N-Acyl-L-homoserine lactone (R08940, EC 2.3.1.184). Catalysed by acyl homoserine lactone synthase: N8A98_02330.
  S-Inosyl-L-homocysteine => S-Adenosyl-L-homocysteine. S-Adenosyl-L-homocysteine + H2O <=> S-Inosyl-L-homocysteine + Ammonia (R00193, EC 3.5.4.28). Catalysed by 5-methylthioadenosine/S-adenosylhomocysteine deaminase: N8A98_17305, N8A98_17360.
  L-Homoserine => O-Acetyl-L-homoserine. Acetyl-CoA + L-Homoserine <=> CoA + O-Acetyl-L-homoserine (R01776, EC 2.3.1.31). Catalysed by homoserine O-succinyltransferase/O-acetyltransferase: metA.
  O-Acetyl-L-homoserine => L-Homocysteine. O-Acetyl-L-homoserine + Hydrogen sulfide <=> L-Homocysteine + Acetate (R01287, EC 2.5.1.49). Catalysed by O-acetylhomoserine (thiol)-lyase: N8A98_17125.
  O-Acetyl-L-homoserine => L-Homocysteine. O-Acetyl-L-homoserine + Thiosulfate + Thioredoxin + H+ <=> L-Homocysteine + Sulfite + Thioredoxin disulfide + Acetate (R02026). Catalysed by O-acetylhomoserine (thiol)-lyase: N8A98_17125.
  2-Oxobutanoate <=> (S)-2-Aminobutanoate. (S)-2-Aminobutanoate + 2-Oxoglutarate <=> 2-Oxobutanoate + L-Glutamate (R10991, EC 2.6.1.42). Catalysed by branched-chain amino acid aminotransferase: N8A98_14965.
  (S)-2-Aminobutanoate => gamma-L-Glutamyl-L-2-aminobutyrate. ATP + L-Glutamate + (S)-2-Aminobutanoate <=> ADP + Orthophosphate + gamma-L-Glutamyl-L-2-aminobutyrate (R10993, EC 6.3.2.2). Catalysed by glutamate---cysteine ligase: N8A98_04610.
  O-Succinyl-L-homoserine => L-Homocysteine. O-Succinyl-L-homoserine + Hydrogen sulfide <=> L-Homocysteine + Succinate (R01288, EC 2.5.1.-). Catalysed by O-succinylhomoserine sulfhydrylase: metZ (N8A98_05480).
  L-Cysteine <=> Pyruvate. L-Cysteine + H2O <=> Hydrogen sulfide + Pyruvate + Ammonia (R00782, EC 4.4.1.13, 4.4.1.28). Catalysed by cysteine-S-conjugate beta-lyase: metC; L-cysteine desulfidase: N8A98_22850.
  3-Sulfino-L-alanine => 3-Sulfinylpyruvate. 3-Sulfino-L-alanine + 2-Oxoglutarate <=> 3-Sulfinylpyruvate + L-Glutamate (R02619, EC 2.6.1.1). Catalysed by aspartate aminotransferase: N8A98_15260; aspartate aminotransferase: N8A98_04995.
  Mercaptopyruvate => Pyruvate. Mercaptopyruvate + Thioredoxin <=> Hydrogen sulfide + Pyruvate + Thioredoxin disulfide (R03105, EC 2.8.1.2). Catalysed by thiosulfate/3-mercaptopyruvate sulfurtransferase: N8A98_03405, N8A98_05380, sseA (N8A98_14000).
  L-Cysteine <=> Mercaptopyruvate. L-Cysteine + 2-Oxoglutarate <=> Mercaptopyruvate + Glutamate (R00896, EC 2.6.1.1). Catalysed by aspartate aminotransferase: N8A98_15260; aspartate aminotransferase: N8A98_04995.
  L-Cysteate <=> 3-Sulfopyruvate. L-Cysteate + 2-Oxoglutarate <=> 3-Sulfopyruvate + L-Glutamate (R02433, EC 2.6.1.1). Catalysed by aspartate aminotransferase: N8A98_15260; aspartate aminotransferase: N8A98_04995.
  L-Cysteine <=> D-Cysteine (R00903, EC 5.1.1.10). Catalysed by amino-acid racemase: N8A98_10195.
  L-Cystine => Thiocysteine. L-Cystine + H2O <=> Pyruvate + Ammonia + Thiocysteine (R02408, EC 4.4.1.13). Catalysed by cysteine-S-conjugate beta-lyase: metC.
  L-Serine => Dehydroalanine. L-Serine <=> Dehydroalanine + H2O (R00590, EC 4.3.1.17). Catalysed by L-serine dehydratase: N8A98_11430.
  O-Phospho-L-serine <=> 3-Phosphonooxypyruvate. O-Phospho-L-serine + 2-Oxoglutarate <=> 3-Phosphonooxypyruvate + L-Glutamate (R04173, EC 2.6.1.52). Catalysed by phosphoserine aminotransferase: N8A98_13095.
  3-Phosphonooxypyruvate <=> 3-Phospho-D-glycerate. 3-Phospho-D-glycerate + NAD+ <=> 3-Phosphonooxypyruvate + NADH + H+ (R01513, EC 1.1.1.95). Catalysed by D-3-phosphoglycerate dehydrogenase / 2-oxoglutarate reductase: serA (N8A98_13100).
  O-Phospho-L-serine => L-Cysteine. O-Phospho-L-serine + Hydrogen sulfide <=> L-Cysteine + Orthophosphate (R07274, EC 2.5.1.47). Catalysed by cysteine synthase: N8A98_01300, N8A98_21020, N8A98_22850.
  (2R)-3-Sulfolactate <=> 3-Sulfopyruvate. (2R)-3-Sulfolactate + NAD+ <=> 3-Sulfopyruvate + NADH + H+ (R07136, EC 1.1.1.37). Catalysed by malate dehydrogenase: mdh (N8A98_13715).

Compounds on the reference map, across all species
S-Adenosyl-L-methionine; S-Adenosyl-L-homocysteine; Pyruvate; L-Alanine; L-Aspartate; Glutathione; Sulfate; L-Serine; L-Methionine; Sulfite; L-Cysteine; 2-Oxobutanoate; L-Homocysteine; 5'-Methylthioadenosine; 3-Phospho-D-glycerate; L-Homoserine; Hydrogen sulfide; Methanethiol; L-Aspartate 4-semialdehyde; L-Cystine; L-Cysteate; 3-Sulfino-L-alanine; D-Cysteine; Mercaptopyruvate; O-Acetyl-L-serine; O-Phospho-L-serine; O-Acetyl-L-homoserine; O-Phospho-L-homoserine; O-Succinyl-L-homoserine; S-Adenosylmethioninamine; 4-Methylthio-2-oxobutanoic acid; 1-Aminocyclopropane-1-carboxylate; L-Homocystine; Thiocysteine; Dehydroalanine; L-Cystathionine; (S)-2-Aminobutanoate; L-Methionine S-oxide; 4-Phospho-L-aspartate; 5-Methylthio-D-ribose; N-Formylmethionine; 3-Phosphonooxypyruvate; S-Inosyl-L-homocysteine; S-Ribosyl-L-homocysteine; S-Methyl-5-thio-D-ribose 1-phosphate; S-Methyl-5-thio-D-ribulose 1-phosphate; Nicotianamine; Aminoacyl-L-methionine; S-Glutathionyl-L-cysteine; 3-Sulfinylpyruvate; 3-Sulfopyruvate; 3-Mercaptolactate; S-Sulfo-L-cysteine; Ethylene; 3-(Methylthio)propanoate; Sulfur dioxide; 1-Deoxy-D-xylulose 5-phosphate; HSO3-; (S)-3-Sulfolactate; (2R)-3-Sulfolactate; 1,2-Dihydroxy-5-(methylthio)pent-1-en-3-one; 2,3-Diketo-5-methylthiopentyl-1-phosphate; 2-Hydroxy-3-keto-5-methylthiopentenyl-1-phosphate; N-Acyl-L-homoserine lactone; 5'-S-Methyl-5'-thioinosine; gamma-L-Glutamyl-L-2-aminobutyrate; Ophthalmate; S-Methyl-1-thio-D-xylulose 5-phosphate

Modules complete in this genome
  Cysteine biosynthesis, serine => cysteine (M00021)

Related pathways
  Glycolysis / Gluconeogenesis; Alanine, aspartate and glutamate metabolism; Glycine, serine and threonine metabolism; Valine, leucine and isoleucine biosynthesis; Taurine and hypotaurine metabolism; Glutathione metabolism; Pyruvate metabolism; Propanoate metabolism; Pantothenate and CoA biosynthesis; Terpenoid backbone biosynthesis; Sulfur metabolism
